# Carbohydrate metabolism

Organism: Eucalyptus grandis
Source: MapMan bin assignment (PLAZA 5.0)

Carbohydrate metabolism > sucrose metabolism (66):
- LOC104434099 (alkaline/neutral invertase C, mitochondrial)
- LOC104437851 (beta-fructofuranosidase, insoluble isoenzyme CWINV6)
- Eucgr.A02851
- Eucgr.H03515
- LOC104445240 (triose phosphate/phosphate translocator, chloroplastic)
- LOC104438216 (hexokinase-1)
- LOC104437852 (beta-fructofuranosidase, insoluble isoenzyme CWINV1)
- LOC104425668 (fructose-bisphosphate aldolase 6, cytosolic)
- Eucgr.B01577
- LOC104439047 (hexokinase-2)
- LOC104449094 (fructose-bisphosphate aldolase, cytoplasmic isozyme 1)
- LOC104449974 (beta-fructofuranosidase, insoluble isoenzyme CWINV1)
- LOC104421490 (hexokinase-3)
- LOC104438376 (fructose-bisphosphate aldolase 6, cytosolic)
- LOC104449505 (probable alkaline/neutral invertase D)
- LOC104433860 (hexokinase-3)
- LOC104449979 (beta-fructofuranosidase, insoluble isoenzyme CWINV1)
- LOC104436555 (hexokinase-1)
- LOC104454110 (neutral/alkaline invertase 3, chloroplastic)
- LOC104449672 (acid beta-fructofuranosidase 1, vacuolar)
- LOC104454069 (sucrose-phosphatase 2)
- LOC104424366 (probable fructokinase-7)
- LOC104445410 (probable sucrose-phosphate synthase 1)
- LOC104437014 (probable sucrose-phosphate synthase 1)
- LOC104440059 (sucrose synthase)
- LOC104437963 (sucrose synthase-like)
- LOC104453687 (phosphoglucomutase, cytoplasmic)
- LOC104440060 (sucrose synthase)
- LOC104434011 (fructose-bisphosphate aldolase 6, cytosolic)
- UGP (UTP--glucose-1-phosphate uridylyltransferase-like)
- Eucgr.L03071
- LOC104448846 (probable alkaline/neutral invertase B)
- LOC104421280 (alkaline/neutral invertase E, chloroplastic)
- LOC104447604 (beta-fructofuranosidase, insoluble isoenzyme 3)
- LOC104422202 (sucrose synthase 5)
- Eucgr.K00816
- LOC104433225 (phosphoglucomutase, cytoplasmic)
- LOC104449786 (probable sucrose-phosphate synthase 4)
- LOC104434467 (probable fructokinase-1)
- LOC104436225 (hexokinase-2)
- LOC104456736 (sucrose synthase 2)
- LOC104422491 (triosephosphate isomerase, cytosolic)
- Eucgr.A02848
- Eucgr.E03528
- LOC104440058 (sucrose synthase 4)
- LOC104422377 (6-phosphofructo-2-kinase/fructose-2,6-bisphosphatase)
- LOC104446642 (sucrose-phosphatase 2)
- LOC104453398 (probable alkaline/neutral invertase B)
- LOC104414686 (alkaline/neutral invertase A, mitochondrial)
- LOC104449602 (fructose-1,6-bisphosphatase, cytosolic)
- LOC104420884 (triosephosphate isomerase, cytosolic)
- LOC104449704 (probable fructokinase-6, chloroplastic)
- LOC104433612 (sucrose transport protein SUC3)
- LOC104441298 (UTP--glucose-1-phosphate uridylyltransferase)
- LOC104448837 (hexokinase-2, chloroplastic)
- LOC104436385 (sucrose synthase)
- LOC104437966 (sucrose synthase)
- LOC104425866 (sucrose synthase 6)
- Eucgr.F01010
- LOC104441883 (acid beta-fructofuranosidase)
- LOC104456017 (probable sucrose-phosphate synthase 3)
- Eucgr.H03496
- LOC104453898 (triose phosphate/phosphate translocator, chloroplastic)
- LOC104448748 (glucose-6-phosphate isomerase, cytosolic)
- Eucgr.C00569
- LOC104426782 (sucrose synthase 2)

Carbohydrate metabolism > gluconeogenesis (5):
LOC104414937, LOC104418395, LOC104425169, LOC104441127, LOC104449602

Carbohydrate metabolism > fermentation (27):
LOC104422950, Eucgr.L01139, Eucgr.L02272, LOC104419281, LOC104420162, LOC104449633, LOC104422688, LOC104429238, Eucgr.A00548, Eucgr.L01137, LOC104415881, Eucgr.L02239, LOC104433549, LOC104426277, LOC104441897, LOC104419280, LOC104440922, LOC104418507, LOC104442916, LOC104415882, LOC104422772, LOC104443699, LOC104415880, LOC104427843, LOC104426367,
LOC104423824, LOC104426870

Carbohydrate metabolism > plastidial glycolysis (12):
- LOC104456339 (pyruvate kinase isozyme A, chloroplastic)
- LOC104418330 (ATP-dependent 6-phosphofructokinase 5, chloroplastic)
- LOC104453379 (fructose-bisphosphate aldolase 1, chloroplastic)
- LOC104448686 (phosphoglycerate kinase, chloroplastic)
- LOC104419799 (pyruvate kinase isozyme A, chloroplastic)
- LOC104447905 (plastidial pyruvate kinase 2)
- LOC104433167 (fructose-bisphosphate aldolase 3, chloroplastic)
- LOC104441998 (pyruvate kinase isozyme G, chloroplastic)
- LOC104451034 (glyceraldehyde-3-phosphate dehydrogenase GAPCP2, chloroplastic)
- LOC104449387 (2,3-bisphosphoglycerate-dependent phosphoglycerate mutase 2)
- LOC104418911 (triosephosphate isomerase, chloroplastic)
- LOC104448078 (2,3-bisphosphoglycerate-dependent phosphoglycerate mutase 2)

Carbohydrate metabolism > nucleotide sugar biosynthesis (53):
Eucgr.B00451, Eucgr.B00630, Eucgr.B01380, Eucgr.H01403, Eucgr.H01405, Eucgr.H01630, Eucgr.H01633, Eucgr.H01634, Eucgr.I01731, LOC104414284, LOC104415154, LOC104419311, LOC104419440, LOC104421249, LOC104422018, LOC104422532, LOC104422747, LOC104425031, LOC104425163, LOC104425642, LOC104425998, LOC104426033, LOC104426301, LOC104433504, LOC104434023,
LOC104436004, LOC104436256, LOC104436713, LOC104436718, LOC104437270, LOC104437317, LOC104441235, LOC104441663, LOC104441788, LOC104441810, LOC104441860, LOC104441983, LOC104442249, LOC104443724, LOC104443997, LOC104445349, LOC104445823, LOC104448610, LOC104449934, LOC104450065, LOC104450548, LOC104453990, LOC104454284, LOC104454336, LOC104456753,
LOC104457087, MIOX, UXS1

Carbohydrate metabolism > starch metabolism (55):
LOC104414396 LOC104449443 LOC104450254 LOC104424626 LOC104439443 LOC104426683 LOC104450294 LOC104425190 LOC104444119 LOC104422020 Eucgr.L00275 LOC104448922 LOC104437021 LOC104418847 LOC104456329 LOC104425401 LOC104438323 LOC104449329 LOC104448777 LOC104450313 Eucgr.B03259 LOC104416288 LOC104449328 LOC104419256 LOC104414162
LOC104437312 LOC104415036 LOC104433597 LOC104439904 LOC104424608 LOC104453978 LOC104420197 LOC104441404 LOC104421002 LOC104443598 LOC104443441 LOC104414086 Eucgr.E03793 LOC104424514 LOC104433395 Eucgr.L02767 LOC104454143 LOC104451961 LOC104449168 LOC104424364 LOC104421995 LOC104422153 LOC104450621 Eucgr.C03089 LOC104449860
LOC104452403 LOC104432669 LOC104454126 Eucgr.L00600 LOC104440812

Carbohydrate metabolism > trehalose metabolism (10):
LOC104444090, LOC104443715, LOC104418259, LOC104449681, LOC104450066, LOC104424483, LOC104447933, LOC104441885, LOC104442173, LOC104451905

Carbohydrate metabolism > oligosaccharide metabolism (31):
- LOC104434103 (galactinol synthase 2)
- LOC104428229 (galactinol synthase 2)
- LOC104422629 (probable galactinol--sucrose galactosyltransferase 5)
- LOC104431168 (galactinol synthase 2)
- Eucgr.L00243
- LOC104426829 (stachyose synthase)
- LOC104414203 (galactinol synthase 1)
- LOC104414689 (galactinol synthase 2)
- LOC104456671 (stachyose synthase)
- Eucgr.L01804
- LOC104428237 (galactinol synthase 2)
- Eucgr.H00902
- LOC104431179 (galactinol synthase 2)
- Eucgr.L02707
- LOC104426838 (galactinol synthase 2)
- Eucgr.L00251
- LOC104428238 (galactinol synthase 2)
- Eucgr.I01757
- LOC104428239 (galactinol synthase 2)
- Eucgr.L03244
- LOC104428228 (galactinol synthase 2)
- Eucgr.L03185
- LOC104426239 (galactinol--sucrose galactosyltransferase)
- LOC104456619 (galactinol synthase 2)
- LOC104445147 (probable galactinol--sucrose galactosyltransferase 2)
- LOC104428234 (galactinol synthase 2)
- LOC104438576 (probable galactinol--sucrose galactosyltransferase 6)
- LOC104428233 (galactinol synthase 2)
- LOC104450392 (probable galactinol--sucrose galactosyltransferase 1)
- LOC104428232 (galactinol synthase 2)
- LOC104448535 (probable galactinol--sucrose galactosyltransferase 1)

Carbohydrate metabolism > sorbitol metabolism (5):
- Eucgr.G01737
- LOC104418886 (NADP-dependent D-sorbitol-6-phosphate dehydrogenase)
- LOC104418885 (NADP-dependent D-sorbitol-6-phosphate dehydrogenase)
- LOC104424382 (sorbitol dehydrogenase)
- LOC104426954 (L-idonate 5-dehydrogenase)

Carbohydrate metabolism > mannose metabolism (11):
- Eucgr.G01737
- Eucgr.L01855
- LOC104418885 (NADP-dependent D-sorbitol-6-phosphate dehydrogenase)
- LOC104418886 (NADP-dependent D-sorbitol-6-phosphate dehydrogenase)
- LOC104421789 (phosphomannomutase/phosphoglucomutase)
- LOC104430045 (phosphomannomutase/phosphoglucomutase)
- LOC104441325 (haloacid dehalogenase-like hydrolase domain-containing protein Sgpp)
- LOC104441981 (haloacid dehalogenase-like hydrolase domain-containing protein Sgpp)
- LOC104441982 (haloacid dehalogenase-like hydrolase domain-containing protein Sgpp)
- LOC104443183 (haloacid dehalogenase-like hydrolase domain-containing protein Sgpp)
- LOC104449434 (mannose-6-phosphate isomerase 1)

Carbohydrate metabolism > galactose metabolism (1):
- LOC104415246 (galactokinase)

Carbohydrate metabolism > ribose metabolism (1):
- LOC104450056 (ribokinase)

Carbohydrate metabolism > oxidative pentose phosphate pathway (23):
- Eucgr.B03528
- Eucgr.K00011
- Eucgr.L03383
- LOC104415659 (glucose-6-phosphate 1-dehydrogenase, chloroplastic)
- LOC104416274 (transaldolase)
- LOC104419149 (ribulose-phosphate 3-epimerase, cytoplasmic isoform)
- LOC104419171 (glucose-6-phosphate 1-dehydrogenase 6, cytoplasmic)
- LOC104419470 (6-phosphogluconate dehydrogenase, decarboxylating 1)
- LOC104421781 (transketolase-1, chloroplastic)
- LOC104424233 (probable 6-phosphogluconolactonase 4, chloroplastic)
- LOC104424538 (probable 6-phosphogluconolactonase 4, chloroplastic)
- LOC104424650 (glucose-6-phosphate 1-dehydrogenase, chloroplastic)
- LOC104432508 (probable ribose-5-phosphate isomerase 3, chloroplastic)
- LOC104433369 (probable 6-phosphogluconolactonase 1)
- LOC104437462 (probable 6-phosphogluconolactonase 4, chloroplastic)
- LOC104442251 (transketolase, chloroplastic)
- LOC104442252 (transketolase, chloroplastic)
- LOC104443108 (6-phosphogluconate dehydrogenase, decarboxylating 1, chloroplastic)
- LOC104453564 (transaldolase)
- LOC104453734 (probable ribose-5-phosphate isomerase 2)
- LOC104453882 (probable 6-phosphogluconolactonase 2)
- LOC104456597 (glucose-6-phosphate 1-dehydrogenase, chloroplastic)
- LOC104456888 (inactive glucose-6-phosphate 1-dehydrogenase 4, chloroplastic)

Identifier: 3
Child terms with annotated genes: Carbohydrate metabolism > sucrose metabolism (66); Carbohydrate metabolism > gluconeogenesis (5); Carbohydrate metabolism > fermentation (27); Carbohydrate metabolism > plastidial glycolysis (12); Carbohydrate metabolism > nucleotide sugar biosynthesis (53); Carbohydrate metabolism > starch metabolism (55); Carbohydrate metabolism > trehalose metabolism (10); Carbohydrate metabolism > oligosaccharide metabolism (31); Carbohydrate metabolism > sorbitol metabolism (5); Carbohydrate metabolism > mannose metabolism (11); Carbohydrate metabolism > galactose metabolism (1); Carbohydrate metabolism > ribose metabolism (1); Carbohydrate metabolism > oxidative pentose phosphate pathway (23)
